Organism: Crocosphaera subtropica ATCC 51142. Proteins placed by automatic annotation (unreviewed entries).

Sub-pathway: UDP-alpha-D-glucuronate from UDP-alpha-D-glucose
Step 1 of 1: UDP-glucose 6-dehydrogenase (EC 1.1.1.22). Genes: ugd (cce_3423, B1WZ07)
  UDP-alpha-D-glucose + 2 NAD(+) + H2O = UDP-alpha-D-glucuronate + 2 NADH + 3 H(+) [RHEA:23596]

Pathway: UDP-alpha-D-glucuronate biosynthesis (nucleotide-sugar biosynthesis) in Crocosphaera subtropica ATCC 51142.
